MapMan bin: RNA biosynthesis > RNA polymerase II-dependent transcription > transcription co-activation > MEDIATOR complex > head module > component MED8
Species: Zea mays
Database: MapMan bin assignment (PLAZA 5.0)
Identifier: 15.3.4.4.1.2
Parent bin: RNA biosynthesis > RNA polymerase II-dependent transcription > transcription co-activation > MEDIATOR complex > head module

Genes assigned to this bin (1):
- LOC103633122 (mediator of RNA polymerase II transcription subunit 8)
